One subsystem of AGORA2 Providencia stuartii MRSN 2154, a genome-scale metabolic model of Providencia stuartii MRSN 2154, version 2.01: 33 reactions and 41 genes.
Reactions are grouped by the subsystem they have in other AGORA2 strains.

- L-2-aminoadipate(1-) + 3 ATP + L-cysteine + Water + L-valine ⇌ 3 AMP + delta(L-2-Aminoadipyl)-L-cysteinyl-D-valine + 3 proton + 3 Diphosphate in the cytoplasm. L-2-aminohexanedioate:L-cysteine:L-valine ligase (AMP-forming, valine-inverting), encoded by gshB.
- L-leucine ⇌ (3R)-beta-Leucine in the cytoplasm. (2S)-alpha-Leucine 2,3-aminomutase, encoded by S70_RS02265 or VQ573_RS07820.
- (R)-2,3-Dihydroxy-3-methylbutanoate → 3-methyl-2-oxobutanoate + Water in the cytoplasm. dihydroxy-acid dehydratase (2,3-dihydroxy-3-methylbutanoate) (EC 4.2.1.9), encoded by 1157951.4.2331.peg.
- 3-Carboxy-3-hydroxy-4-methylpentanoate + Coenzyme A + proton ⇌ 3-methyl-2-oxobutanoate + Acetyl-CoA + Water in the cytoplasm. 3-methyl-2-oxobutanoate synthase (EC 2.3.3.13, 4.1.3.12), encoded by 1157951.4.778.peg.
- 2-Oxoglutarate + L-valine ⇌ 3-methyl-2-oxobutanoate + L-glutamate in the cytoplasm. Valine Transaminase (EC 2.6.1.42, 2.6.1.6), encoded by 1157951.4.2330_18.peg.
- Pyruvate + L-valine ⇌ 3-methyl-2-oxobutanoate + L-alanine in the cytoplasm. Valine-pyruvate aminotransferase, reversible (EC 2.6.1.66), encoded by 1157951.4.1796.peg.
- 2-Oxoglutarate + L-isoleucine ⇌ 3-methyl-2-oxopentanoate + L-glutamate in the cytoplasm. Isoleucine Transaminase (EC 2.6.1.42), encoded by 1157951.4.2330_18.peg.
- 3-methyl-2-oxopentanoate + Coenzyme A + Nicotinamide adenine dinucleotide → 2-methylbutanoyl-CoA(4-) + Carbon dioxide + Nicotinamide adenine dinucleotide - reduced in the cytoplasm. 2-oxoisovalerate dehydrogenase (acylating; 3-methyl-2-oxopentanoate) (EC 1.2.1.25), no gene assigned.
- 2 2-methylbutanoyl-CoA(4-) + O2 → 2 2-methylcrotonoyl-CoA(4-) + 2 Water in the cytoplasm. (S)-2-methylbutanoyl-CoA:oxygen 2,3-oxidoreductase (EC 1.3.8.1), encoded by S70_RS05845 or S70_RS13495.
- 2-Oxoglutarate + L-leucine ⇌ 4-methyl-2-oxopentanoate + L-glutamate in the cytoplasm. Leucine Transaminase (EC 2.6.1.42, 2.6.1.6, 2.6.1.67), encoded by 1157951.4.2330_18.peg.
- 4-methyl-2-oxopentanoate + Coenzyme A + Nicotinamide adenine dinucleotide ⇌ Carbon dioxide + Isovaleryl-CoA + Nicotinamide adenine dinucleotide - reduced in the cytoplasm. 2-oxoisovalerate dehydrogenase (acylating; 4-methyl-2-oxopentaoate) (EC 1.2.1.25), no gene assigned.
- 3-hydroxy-2-methylpropanoate + Nicotinamide adenine dinucleotide → 2-methyl-3-oxopropanoate + proton + Nicotinamide adenine dinucleotide - reduced in the cytoplasm. 3 hydroxyisobutyrate dehydrogenase (EC 1.1.1.31), encoded by VQ573_RS01100 or S70_RS02610 or S70_RS07565.
- 2-methyl-3-oxopropanoate + Coenzyme A + Nicotinamide adenine dinucleotide → Carbon dioxide + Nicotinamide adenine dinucleotide - reduced + Propanoyl-CoA in the cytoplasm. methylmalonate-semialdehyde dehydrogenase (EC 1.2.1.27), encoded by S70_RS04075.
- D-erythro-3-Methylmalate + Nicotinamide adenine dinucleotide → 2-Oxobutanoate + Carbon dioxide + Nicotinamide adenine dinucleotide - reduced in the cytoplasm. (2R,3S)-3-methylmalate:NAD+ oxidoreductase, encoded by 1157951.4.779.peg.
- 2-Oxobutanoate + Hydroxy ethyl Thiamin diphosphate ⇌ (S)-2-Aceto-2-hydroxybutanoate + Thiamine diphosphate in the cytoplasm. (S)-2-Aceto-2-hydroxybutanoate pyruvate-lyase (carboxylating) (EC 2.2.1.6), encoded by 1157951.4.1571_7.peg or 1157951.4.1572_6.peg or 1157951.4.2328_6.peg or 1157951.4.2329_7.peg or 1157951.4.774_7.peg or 1157951.4.775_6.peg.
- (S)-2-Aceto-2-hydroxybutanoate ⇌ (R)-3-Hydroxy-3-methyl-2-oxopentanoate in the cytoplasm. (S)-2-Aceto-2-hydroxybutanoate isomerase (EC 1.1.1.86, 5.4.99.3), encoded by S70_RS11395 or ilvC or ilvC or S70_RS11395.
- (R)-2,3-Dihydroxy-3-methylpentanoate + Nicotinamide adenine dinucleotide phosphate ⇌ (R)-3-Hydroxy-3-methyl-2-oxopentanoate + proton + Nicotinamide adenine dinucleotide phosphate - reduced in the cytoplasm. (R)-2,3-Dihydroxy-3-methylpentanoate:NADP+ oxidoreductase (EC 1.1.1.86), encoded by ilvC or S70_RS11395 or S70_RS11395 or ilvC.
- (S)-2-Aceto-2-hydroxybutanoate + proton + Nicotinamide adenine dinucleotide phosphate - reduced ⇌ (R)-2,3-Dihydroxy-3-methylpentanoate + Nicotinamide adenine dinucleotide phosphate in the cytoplasm. ketol-acid reductoisomerase (2-Acetolactate) (EC 1.1.1.86), encoded by 1157951.4.2334.peg.
- (R)-2,3-Dihydroxy-3-methylpentanoate → 3-methyl-2-oxopentanoate + Water in the cytoplasm. Dihydroxy-acid dehydratase (2,3-dihydroxy-3-methylpentanoate) (EC 4.2.1.9), encoded by 1157951.4.2331.peg.
- proton + Pyruvate + Thiamine diphosphate → Carbon dioxide + Hydroxy ethyl Thiamin diphosphate in the cytoplasm. pyruvatethiamin diphosphate acetaldehydetransferase (EC 2.2.1.6), encoded by S70_RS19505 or S70_RS05350 or ((S70_RS03825 or ilvN or S70_RS07735 or S70_RS11370) and (S70_RS11365 or S70_RS07740 or S70_RS03830)) or S70_RS03670 or ilvB or S70_RS05350 or S70_RS19505.
- (S)-2-Acetolactate + Thiamine diphosphate ⇌ Hydroxy ethyl Thiamin diphosphate + Pyruvate in the cytoplasm. 2-Acetolactate pyruvate-lyase (carboxylating) (EC 2.2.1.6), encoded by 1157951.4.1571_7.peg or 1157951.4.1572_6.peg or 1157951.4.2328_6.peg or 1157951.4.2329_7.peg or 1157951.4.774_7.peg or 1157951.4.775_6.peg.
- proton + 2 Pyruvate → (S)-2-Acetolactate + Carbon dioxide in the cytoplasm. acetolactate synthase (EC 2.2.1.6), encoded by ilvB.
- (S)-2-Acetolactate ⇌ 2-Oxo-3-hydroxyisovalerate in the cytoplasm. (S)-2-Acetolactate isomerase (EC 5.4.99.3, 1.1.1.86), encoded by 1157951.4.2334.peg.
- (R)-2,3-Dihydroxy-3-methylbutanoate + Nicotinamide adenine dinucleotide phosphate ⇌ 2-Oxo-3-hydroxyisovalerate + proton + Nicotinamide adenine dinucleotide phosphate - reduced in the cytoplasm. ketol-acid reductoisomerase (2,3-dihydroxy-3-methylbutanoate) (EC 1.1.1.86), encoded by 1157951.4.2334.peg.
- (R)-2,3-Dihydroxy-3-methylbutanoate + Nicotinamide adenine dinucleotide phosphate ⇌ (S)-2-Acetolactate + proton + Nicotinamide adenine dinucleotide phosphate - reduced in the cytoplasm. ketol-acid reductoisomerase (2,3-dihydroxy-3-methylbutanoate) (EC 1.1.1.86), encoded by 1157951.4.2334.peg.
- S-Acetyldihydrolipoamide + Thiamine diphosphate → Hydroxy ethyl Thiamin diphosphate + lipoamide in the cytoplasm. Lipoamide synthase (EC 1.2.4.1), encoded by S70_RS03670.
- 3-Carboxy-2-hydroxy-4-methylpentanoate + Nicotinamide adenine dinucleotide ⇌ 3-Carboxy-4-methyl-2-oxopentanoate + proton + Nicotinamide adenine dinucleotide - reduced in the cytoplasm. 3-isopropylmalate dehydrogenase (EC 1.1.1.85), encoded by 1157951.4.779.peg.
- 3-Carboxy-4-methyl-2-oxopentanoate + proton → 4-methyl-2-oxopentanoate + Carbon dioxide in the cytoplasm. 2-Oxo-4-methyl-3-carboxypentanoate decarboxylation (EC 1.1.1.85), no gene assigned.
- 3-Carboxy-2-hydroxy-4-methylpentanoate ⇌ 2-Isopropylmaleate + Water in the cytoplasm. 3-isopropylmalate dehydratase (EC 4.2.1.33), encoded by 1157951.4.780_15.peg or 1157951.4.781_16.peg.
- 2-Isopropylmaleate + Water ⇌ 3-Carboxy-3-hydroxy-4-methylpentanoate in the cytoplasm. 2-isopropylmalate hydratase (EC 4.2.1.33), encoded by 1157951.4.780_15.peg or 1157951.4.781_16.peg.
- 2-methylacetoacetyl-CoA(4-) + Coenzyme A → Acetyl-CoA + Propanoyl-CoA in the cytoplasm. 2-Methylacetyl-CoA thiolase (EC 2.3.1.16), encoded by S70_RS02615 or fadI or S70_RS09195 or S70_RS07570.
- L-erythro-3-Methylmalyl-CoA ⇌ Water + proton + Mesaconyl-CoA in the cytoplasm. (2R,3S)-2-methylmalyl-CoA hydro-lyase (2-methylfumaryl-CoA-forming), encoded by S70_RS07565 or S70_RS09180 or S70_RS02610.
- Coenzyme A + 3-oxopropanoate + Nicotinamide adenine dinucleotide → Acetyl-CoA + Carbon dioxide + Nicotinamide adenine dinucleotide - reduced in the cytoplasm. methylmalonate-semialdehyde dehydrogenase (malonic semialdehyde) (EC 1.2.1.27), encoded by S70_RS04075.

Genes: ilvC, S70_RS11395, 1157951.4.778.peg, 1157951.4.1571_7.peg, 1157951.4.1572_6.peg, 1157951.4.2328_6.peg, 1157951.4.2329_7.peg, 1157951.4.774_7.peg, 1157951.4.775_6.peg, ilvB, S70_RS19505, S70_RS05350, S70_RS03825, ilvN, S70_RS07735, S70_RS11370, S70_RS11365, S70_RS07740, S70_RS03830, S70_RS03670, S70_RS05845, S70_RS13495, gshB, 1157951.4.2334.peg, S70_RS02265, VQ573_RS07820, 1157951.4.2331.peg, VQ573_RS01100, S70_RS02610, S70_RS07565, 1157951.4.2330_18.peg, 1157951.4.779.peg, 1157951.4.780_15.peg, 1157951.4.781_16.peg, S70_RS02615, fadI, S70_RS09195, S70_RS07570, S70_RS09180, S70_RS04075, 1157951.4.1796.peg

Subsystem: Valine, leucine, and isoleucine metabolism